Lipoprotein biosynthesis (N-acyl transfer) in Pseudovibrio denitrificans

Class: Protein modification. Proteins placed by automatic annotation (unreviewed entries).

Member: apolipoprotein N-acyltransferase (EC 2.3.1.269). Genes: lnt (SAMN05444141_103480, A0A1I7AYU7)
  N-terminal S-1,2-diacyl-sn-glyceryl-L-cysteinyl-[lipoprotein] + a glycerophospholipid = N-acyl-S-1,2-diacyl-sn-glyceryl-L-cysteinyl-[lipoprotein] + a 2-acyl-sn-glycero-3-phospholipid + H(+) [RHEA:48228]
